Glycine, serine, alanine, and threonine metabolism in Bacteroides gallinarum DSM 18171 JCM 13658
Subsystem of AGORA2 Bacteroides gallinarum DSM 18171 JCM 13658, a genome-scale metabolic model of Bacteroides gallinarum DSM 18171 JCM 13658, version 2.01. It holds 13 reactions and 11 genes.

reaction | equation | compartment | EC | gene rule | PMID
ASPKi: aspartate kinase, irreversible | L-aspartate + ATP → 4-Phospho-L-aspartate + ADP | cytosol | - | JCM13658_RS10800 | -
ASAD: aspartate-semialdehyde dehydrogenase | L-Aspartate 4-semialdehyde + Nicotinamide adenine dinucleotide phosphate + hydrogenphosphate ⇌ 4-Phospho-L-aspartate + proton + Nicotinamide adenine dinucleotide phosphate - reduced | cytosol | 1.2.1.11 | JCM13658_RS17800 | -
CHOLSH: Choline sulfate sulfohydrolase | Choline sulfate + Water → Choline + proton + sulfate | cytosol | 3.1.6.6 | JCM13658_RS16520 | -
GLYAT: glycine C-acetyltransferase | Acetyl-CoA + Glycine ⇌ L-2-amino-3-oxobutanoic acid + Coenzyme A | cytosol | 2.3.1.29 | JCM13658_RS13850 | -
HSDx: homoserine dehydrogenase (NADH) | L-homoserine + Nicotinamide adenine dinucleotide ⇌ L-Aspartate 4-semialdehyde + proton + Nicotinamide adenine dinucleotide - reduced | cytosol | 1.1.1.3 | JCM13658_RS10800 | -
HSDy: homoserine dehydrogenase (NADPH) | L-homoserine + Nicotinamide adenine dinucleotide phosphate ⇌ L-Aspartate 4-semialdehyde + proton + Nicotinamide adenine dinucleotide phosphate - reduced | cytosol | 1.1.1.3 | JCM13658_RS10800 | -
PGCDr: 3-Phospho-D-glycerateNAD+ 2-oxidoreductase | 3-Phospho-D-glycerate + Nicotinamide adenine dinucleotide ⇌ 3-phosphonatooxypyruvate(3-) + proton + Nicotinamide adenine dinucleotide - reduced | cytosol | 1.1.1.95 | JCM13658_RS20575 | -
PSERT: Phosphoserine Transaminase | 3-phosphonatooxypyruvate(3-) + L-glutamate → 2-Oxoglutarate + O-Phospho-L-serine | cytosol | 2.6.1.52 | JCM13658_RS13565 | -
PSP_L: Phosphoserine Phosphatase (L-Serine) | Water + O-Phospho-L-serine → hydrogenphosphate + L-serine | cytosol | 3.1.3.3 | JCM13658_RS17985 | -
THRS: Threonine Synthase | Water + O-phosphonato-L-homoserine(2-) → hydrogenphosphate + L-threonine | cytosol | 4.2.3.1 | JCM13658_RS10810 | -
GCCa: glycine-cleavage complex | Glycine + proton + Lipoylprotein → S-Aminomethyldihydrolipoylprotein + Carbon dioxide | cytosol | 1.4.4.2 | JCM13658_RS13495 | -
GCCb: glycine cleavage complex | S-Aminomethyldihydrolipoylprotein + 5,6,7,8-Tetrahydrofolate → Dihydrolipolprotein + 5,10-Methylenetetrahydrofolate + Ammonium | cytosol | 2.1.2.10 | JCM13658_RS19180 and JCM13658_RS08740 | -
GCCc: glycine-cleavage complex | Dihydrolipolprotein + Nicotinamide adenine dinucleotide → proton + Lipoylprotein + Nicotinamide adenine dinucleotide - reduced | cytosol | 1.8.1.4 | (JCM13658_RS13495 and JCM13658_RS19180) or (JCM13658_RS19180 and unknown genes | -

Genes: JCM13658_RS17800, JCM13658_RS10800, JCM13658_RS16520, JCM13658_RS13495, JCM13658_RS19180, JCM13658_RS08740, JCM13658_RS13850, JCM13658_RS20575, JCM13658_RS13565, JCM13658_RS17985, JCM13658_RS10810